One subsystem of AGORA2 Blautia hydrogenotrophica ERR1022315, a genome-scale metabolic model of Blautia hydrogenotrophica ERR1022315, version 2.01: 119 reactions and 140 genes (part 1 of 2).

1. meso-2,6-Diaminoheptanedioate transport via proton symport, reversible
   meso-2,6-Diaminoheptanedioate [extracellular space] + H+ [extracellular space] ⇌ meso-2,6-Diaminoheptanedioate [cytosol] + H+ [cytosol]

2. Acetaldehyde Reversible Transport
   Acetaldehyde [extracellular space] ⇌ Acetaldehyde [cytosol]

3. N-Acetyl-D-glucosamine transport via PEP:Pyr PTS, EC 2.7.1.69
   N-acetyl-D-glucosamine [extracellular space] + Phosphoenolpyruvate [cytosol] → N-acetyl-D-glucosamine 6-phosphate(2-) [cytosol] + Pyruvate [cytosol]
   Genes: ERR1022315.contigs.RAST.CDS.2276 and unknown genes and (ERR1022315.contigs.RAST.CDS.205 or ERR1022315.contigs.RAST.CDS.2274 or ERR1022315.contigs.RAST.CDS.1022 or ERR1022315.contigs.RAST.CDS.2564)

4. acetate transporter
   Acetate [extracellular space] ⇌ Acetate [cytosol]

5. Adenosylcobalamin transport via ABC system
   Adenosylcobalamin [extracellular space] + ATP [cytosol] + H2O [cytosol] → Adenosylcobalamin [cytosol] + ADP [cytosol] + H+ [cytosol] + phosphate [cytosol]
   Genes: (ERR1022315.contigs.RAST.CDS.2613 or ERR1022315.contigs.RAST.CDS.838) and unknown gene and (ERR1022315.contigs.RAST.CDS.2612 or ERR1022315.contigs.RAST.CDS.839)

6. L-alanyl-L-aspartate transport via ABC system
   L-alanyl-L-aspartate [extracellular space] + ATP [cytosol] + H2O [cytosol] → ADP [cytosol] + L-alanyl-L-aspartate [cytosol] + H+ [cytosol] + phosphate [cytosol]
   Genes: (ERR1022315.contigs.RAST.CDS.2364 or ERR1022315.contigs.RAST.CDS.2999) or (ERR1022315.contigs.RAST.CDS.2998 or ERR1022315.contigs.RAST.CDS.2526) or (ERR1022315.contigs.RAST.CDS.2537 or ERR1022315.contigs.RAST.CDS.2995) or (ERR1022315.contigs.RAST.CDS.2527 or ERR1022315.contigs.RAST.CDS.2363 or ERR1022315.contigs.RAST.CDS.1081)

7. L-alanyl-L-glutamine transport via ABC system
   L-alanyl-L-glutamine [extracellular space] + ATP [cytosol] + H2O [cytosol] → ADP [cytosol] + L-alanyl-L-glutamine [cytosol] + H+ [cytosol] + phosphate [cytosol]
   Genes: (ERR1022315.contigs.RAST.CDS.2364 or ERR1022315.contigs.RAST.CDS.2999) or (ERR1022315.contigs.RAST.CDS.2998 or ERR1022315.contigs.RAST.CDS.2526) or (ERR1022315.contigs.RAST.CDS.2995 or ERR1022315.contigs.RAST.CDS.2537) or (ERR1022315.contigs.RAST.CDS.2363 or ERR1022315.contigs.RAST.CDS.1081 or ERR1022315.contigs.RAST.CDS.2527)

8. L-alanyl-L-glutamate transport via ABC system
   L-alanyl-L-glutamate [extracellular space] + ATP [cytosol] + H2O [cytosol] → ADP [cytosol] + L-alanyl-L-glutamate [cytosol] + H+ [cytosol] + phosphate [cytosol]
   Genes: (ERR1022315.contigs.RAST.CDS.2999 or ERR1022315.contigs.RAST.CDS.2364) or (ERR1022315.contigs.RAST.CDS.2526 or ERR1022315.contigs.RAST.CDS.2998) or (ERR1022315.contigs.RAST.CDS.2537 or ERR1022315.contigs.RAST.CDS.2995) or (ERR1022315.contigs.RAST.CDS.1081 or ERR1022315.contigs.RAST.CDS.2363 or ERR1022315.contigs.RAST.CDS.2527)

9. L-alanylglycine transport via ABC system
   L-alanylglycine [extracellular space] + ATP [cytosol] + H2O [cytosol] → ADP [cytosol] + L-alanylglycine [cytosol] + H+ [cytosol] + phosphate [cytosol]
   Genes: (ERR1022315.contigs.RAST.CDS.2364 or ERR1022315.contigs.RAST.CDS.2999) or (ERR1022315.contigs.RAST.CDS.2998 or ERR1022315.contigs.RAST.CDS.2526) or (ERR1022315.contigs.RAST.CDS.2537 or ERR1022315.contigs.RAST.CDS.2995) or (ERR1022315.contigs.RAST.CDS.2527 or ERR1022315.contigs.RAST.CDS.1081 or ERR1022315.contigs.RAST.CDS.2363)

10. L-alanyl-L-histidine transport via ABC system
   L-alanyl-L-histidine [extracellular space] + ATP [cytosol] + H2O [cytosol] → ADP [cytosol] + L-alanyl-L-histidine [cytosol] + H+ [cytosol] + phosphate [cytosol]
   Genes: (ERR1022315.contigs.RAST.CDS.2364 or ERR1022315.contigs.RAST.CDS.2999) or (ERR1022315.contigs.RAST.CDS.2998 or ERR1022315.contigs.RAST.CDS.2526) or (ERR1022315.contigs.RAST.CDS.2537 or ERR1022315.contigs.RAST.CDS.2995) or (ERR1022315.contigs.RAST.CDS.2527 or ERR1022315.contigs.RAST.CDS.2363 or ERR1022315.contigs.RAST.CDS.1081)

11. L-alanyl-L-leucine transport via ABC system
   L-alanyl-L-leucine [extracellular space] + ATP [cytosol] + H2O [cytosol] → ADP [cytosol] + L-alanyl-L-leucine [cytosol] + H+ [cytosol] + phosphate [cytosol]
   Genes: (ERR1022315.contigs.RAST.CDS.2364 or ERR1022315.contigs.RAST.CDS.2999) or (ERR1022315.contigs.RAST.CDS.2998 or ERR1022315.contigs.RAST.CDS.2526) or (ERR1022315.contigs.RAST.CDS.2995 or ERR1022315.contigs.RAST.CDS.2537) or (ERR1022315.contigs.RAST.CDS.2527 or ERR1022315.contigs.RAST.CDS.2363 or ERR1022315.contigs.RAST.CDS.1081)

12. L-alanyl-L-threonine transport via ABC system
   L-alanyl-L-threonine [extracellular space] + ATP [cytosol] + H2O [cytosol] → ADP [cytosol] + L-alanyl-L-threonine [cytosol] + H+ [cytosol] + phosphate [cytosol]
   Genes: (ERR1022315.contigs.RAST.CDS.2999 or ERR1022315.contigs.RAST.CDS.2364) or (ERR1022315.contigs.RAST.CDS.2998 or ERR1022315.contigs.RAST.CDS.2526) or (ERR1022315.contigs.RAST.CDS.2995 or ERR1022315.contigs.RAST.CDS.2537) or (ERR1022315.contigs.RAST.CDS.1081 or ERR1022315.contigs.RAST.CDS.2363 or ERR1022315.contigs.RAST.CDS.2527)

13. Alanine-Sodium symporter
   L-alanine [extracellular space] + Sodium [extracellular space] ⇌ L-alanine [cytosol] + Sodium [cytosol]
   Genes: ERR1022315.contigs.RAST.CDS.1919 or ERR1022315.contigs.RAST.CDS.365

14. arbutin transport via PEP:Pyr PTS
   Arbutin [extracellular space] + Phosphoenolpyruvate [cytosol] → Arbutin 6-phosphate [cytosol] + Pyruvate [cytosol]
   Genes: ERR1022315.contigs.RAST.CDS.2276 and ERR1022315.contigs.RAST.CDS.2059 and ERR1022315.contigs.RAST.CDS.2059 and ERR1022315.contigs.RAST.CDS.2059 and (ERR1022315.contigs.RAST.CDS.205 or ERR1022315.contigs.RAST.CDS.2274 or ERR1022315.contigs.RAST.CDS.1022 or ERR1022315.contigs.RAST.CDS.2564)

15. L-arabinose transport via ABC system, EC 3.6.3.17
   L-arabinose [extracellular space] + ATP [cytosol] + H2O [cytosol] → ADP [cytosol] + L-arabinose [cytosol] + H+ [cytosol] + phosphate [cytosol]
   Genes: ERR1022315.contigs.RAST.CDS.2374 or ERR1022315.contigs.RAST.CDS.1033

16. Biotin transport via ABC system
   ATP [cytosol] + Biotin [extracellular space] + H2O [cytosol] → ADP [cytosol] + Biotin [cytosol] + H+ [cytosol] + phosphate [cytosol]
   Genes: ERR1022315.contigs.RAST.CDS.1700

17. Calcium transport via proton antiport, irreversible
   calcium(2+) [extracellular space] + H+ [cytosol] → calcium(2+) [cytosol] + H+ [extracellular space]

18. Cob(1)alamin transport via ABC system, EC 3.6.3.33
   ATP [cytosol] + Cob(I)alamin [extracellular space] + H2O [cytosol] → ADP [cytosol] + Cob(I)alamin [cytosol] + H+ [cytosol] + phosphate [cytosol]
   Genes: unknown gene and (ERR1022315.contigs.RAST.CDS.2613 or ERR1022315.contigs.RAST.CDS.838) and (ERR1022315.contigs.RAST.CDS.839 or ERR1022315.contigs.RAST.CDS.2612) and unknown gene

19. Cob(II)alamin transport via ABC system
   ATP [cytosol] + Cob(II)alamin [extracellular space] + H2O [cytosol] → ADP [cytosol] + Cob(II)alamin [cytosol] + H+ [cytosol] + phosphate [cytosol]
   Genes: (ERR1022315.contigs.RAST.CDS.2613 or ERR1022315.contigs.RAST.CDS.838) and unknown gene and (ERR1022315.contigs.RAST.CDS.839 or ERR1022315.contigs.RAST.CDS.2612)

20. cadmium transport out via ABC system, EC 3.6.3.3, 3.6.3.46
   ATP [cytosol] + Cadmium [cytosol] + H2O [cytosol] → ADP [cytosol] + Cadmium [extracellular space] + H+ [cytosol] + phosphate [cytosol]
   Genes: ERR1022315.contigs.RAST.CDS.3353 or ERR1022315.contigs.RAST.CDS.2991 or ERR1022315.contigs.RAST.CDS.1777 or ERR1022315.contigs.RAST.CDS.1259

21. cellobiose transport via PEPPyr PTS
   cellobiose [extracellular space] + Phosphoenolpyruvate [cytosol] → 6-Phospho-beta-D-glucosyl-(1,4)-D-glucose [cytosol] + Pyruvate [cytosol]
   Genes: unknown gene and ERR1022315.contigs.RAST.CDS.2965

22. L-cysteinylglycine transport via ABC system
   ATP [cytosol] + L-cysteinylglycine [extracellular space] + H2O [cytosol] → ADP [cytosol] + L-cysteinylglycine [cytosol] + H+ [cytosol] + phosphate [cytosol]
   Genes: (ERR1022315.contigs.RAST.CDS.2999 or ERR1022315.contigs.RAST.CDS.2364) or (ERR1022315.contigs.RAST.CDS.2526 or ERR1022315.contigs.RAST.CDS.2998) or (ERR1022315.contigs.RAST.CDS.2537 or ERR1022315.contigs.RAST.CDS.2995) or (ERR1022315.contigs.RAST.CDS.2527 or ERR1022315.contigs.RAST.CDS.1081 or ERR1022315.contigs.RAST.CDS.2363)

23. CO2 Transporter via Diffusion
   CO2 [extracellular space] ⇌ CO2 [cytosol]

24. cobalt transport in/out via permease (no H+)
   Co2+ [cytosol] ⇌ Co2+ [extracellular space]
   Genes: ERR1022315.contigs.RAST.CDS.1242 or ERR1022315.contigs.RAST.CDS.3177

25. Dextrin uptake via ABC transporter
   ATP [cytosol] + Dextrin [extracellular space] + H2O [cytosol] → ADP [cytosol] + Dextrin [cytosol] + H+ [cytosol] + phosphate [cytosol]

26. Deoxyribose transport via ABC system
   ATP [cytosol] + 2-deoxy-D-ribose [extracellular space] + H2O [cytosol] → ADP [cytosol] + 2-deoxy-D-ribose [cytosol] + H+ [cytosol] + phosphate [cytosol]
   Genes: ERR1022315.contigs.RAST.CDS.2957 and (ERR1022315.contigs.RAST.CDS.744 or ERR1022315.contigs.RAST.CDS.482 or ERR1022315.contigs.RAST.CDS.3538 or ERR1022315.contigs.RAST.CDS.2027 or ERR1022315.contigs.RAST.CDS.1967 or ERR1022315.contigs.RAST.CDS.2959 or ERR1022315.contigs.RAST.CDS.1457 or ERR1022315.contigs.RAST.CDS.145) and (ERR1022315.contigs.RAST.CDS.1991 or ERR1022315.contigs.RAST.CDS.1968 or ERR1022315.contigs.RAST.CDS.2960 or ERR1022315.contigs.RAST.CDS.144 or ERR1022315.contigs.RAST.CDS.743 or ERR1022315.contigs.RAST.CDS.1458 or ERR1022315.contigs.RAST.CDS.1989 or ERR1022315.contigs.RAST.CDS.2026 or ERR1022315.contigs.RAST.CDS.2550 or ERR1022315.contigs.RAST.CDS.480) and unknown gene

27. D-Lactate Transport via Proton Symport
   H+ [extracellular space] + D-lactate [extracellular space] ⇌ H+ [cytosol] + D-lactate [cytosol]

28. ethanol reversible transport via proton symport
   Ethanol [extracellular space] + H+ [extracellular space] ⇌ Ethanol [cytosol] + H+ [cytosol]

29. iron (II) transport via ABC system
   ATP [cytosol] + Fe2+ [extracellular space] + H2O [cytosol] → ADP [cytosol] + Fe2+ [cytosol] + H+ [cytosol] + phosphate [cytosol]
   Genes: ERR1022315.contigs.RAST.CDS.2351 or ERR1022315.contigs.RAST.CDS.367 or ERR1022315.contigs.RAST.CDS.2492

30. iron (III) transport via ABC system, EC 3.6.3.30
   ATP [cytosol] + Fe3+ [extracellular space] + H2O [cytosol] → ADP [cytosol] + Fe3+ [cytosol] + H+ [cytosol] + phosphate [cytosol]

31. Folate Transport via Proton Symport
   Folate [extracellular space] + H+ [extracellular space] ⇌ Folate [cytosol] + H+ [cytosol]

32. formate transport in via proton symport
   Formate [extracellular space] + H+ [extracellular space] ⇌ Formate [cytosol] + H+ [cytosol]
   Genes: ERR1022315.contigs.RAST.CDS.2474

33. D-fructose transport via PEP:Pyr PTS
   D-Fructose [extracellular space] + Phosphoenolpyruvate [cytosol] → D-Fructose 1-phosphate [cytosol] + Pyruvate [cytosol]
   Genes: ERR1022315.contigs.RAST.CDS.2276 and ERR1022315.contigs.RAST.CDS.1038 and ERR1022315.contigs.RAST.CDS.1038 and (ERR1022315.contigs.RAST.CDS.2274 or ERR1022315.contigs.RAST.CDS.205 or ERR1022315.contigs.RAST.CDS.1022 or ERR1022315.contigs.RAST.CDS.2564) and ERR1022315.contigs.RAST.CDS.1038

34. fumarate irreversible transport via symport
   Fumarate [extracellular space] + H+ [extracellular space] → Fumarate [cytosol] + H+ [cytosol]

35. Galactitol transport via PEP:Pyr PTS
   galactitol [extracellular space] + Phosphoenolpyruvate [cytosol] → Galactitol 1-phosphate [cytosol] + Pyruvate [cytosol]
   Genes: ERR1022315.contigs.RAST.CDS.2276 and ERR1022315.contigs.RAST.CDS.2269 and unknown gene and ERR1022315.contigs.RAST.CDS.2271 and (ERR1022315.contigs.RAST.CDS.1022 or ERR1022315.contigs.RAST.CDS.2274 or ERR1022315.contigs.RAST.CDS.205 or ERR1022315.contigs.RAST.CDS.2564)

36. D-galactose transport via ABC system, EC 3.6.3.17
   ATP [cytosol] + D-Galactose [extracellular space] + H2O [cytosol] → ADP [cytosol] + D-Galactose [cytosol] + H+ [cytosol] + phosphate [cytosol]
   Genes: ERR1022315.contigs.RAST.CDS.1990 and unknown genes

37. D-glucosamine transport via PEP:Pyr PTS
   D-Glucosamine [extracellular space] + Phosphoenolpyruvate [cytosol] → D-Glucosamine 6-phosphate [cytosol] + Pyruvate [cytosol]
   Genes: ERR1022315.contigs.RAST.CDS.2276 and (ERR1022315.contigs.RAST.CDS.2564 or ERR1022315.contigs.RAST.CDS.2274 or ERR1022315.contigs.RAST.CDS.1022 or ERR1022315.contigs.RAST.CDS.205)

38. D-glucose transport via ABC system, EC 3.6.3.17
   ATP [cytosol] + D-glucose [extracellular space] + H2O [cytosol] → ADP [cytosol] + D-glucose [cytosol] + H+ [cytosol] + phosphate [cytosol]
   Genes: ERR1022315.contigs.RAST.CDS.2374 or ERR1022315.contigs.RAST.CDS.1033

39. D-glucose transport via PEP:Pyr PTS
   D-glucose [extracellular space] + Phosphoenolpyruvate [cytosol] → D-Glucose 6-phosphate [cytosol] + Pyruvate [cytosol]
   Genes: unknown genes and ERR1022315.contigs.RAST.CDS.1022) or (ERR1022315.contigs.RAST.CDS.1022 and (ERR1022315.contigs.RAST.CDS.2564 or ERR1022315.contigs.RAST.CDS.1022 or ERR1022315.contigs.RAST.CDS.2274 or ERR1022315.contigs.RAST.CDS.205) and unknown gene and ERR1022315.contigs.RAST.CDS.2276 and unknown gene)

40. L-glutamate transport via ABC system, EC 3.6.3.21
   ATP [cytosol] + L-glutamate [extracellular space] + H2O [cytosol] → ADP [cytosol] + L-glutamate [cytosol] + H+ [cytosol] + phosphate [cytosol]
   Genes: ERR1022315.contigs.RAST.CDS.1561

41. L-glutamate transport via proton symport, reversible
   L-glutamate [extracellular space] + H+ [extracellular space] ⇌ L-glutamate [cytosol] + H+ [cytosol]
   Genes: ERR1022315.contigs.RAST.CDS.2977 or ERR1022315.contigs.RAST.CDS.953 or ERR1022315.contigs.RAST.CDS.2755

42. Glycyl-L-asparagine transport via ABC system
   ATP [cytosol] + Glycyl-L-asparagine [extracellular space] + H2O [cytosol] → ADP [cytosol] + Glycyl-L-asparagine [cytosol] + H+ [cytosol] + phosphate [cytosol]
   Genes: (ERR1022315.contigs.RAST.CDS.2364 or ERR1022315.contigs.RAST.CDS.2999) or (ERR1022315.contigs.RAST.CDS.2998 or ERR1022315.contigs.RAST.CDS.2526) or (ERR1022315.contigs.RAST.CDS.2995 or ERR1022315.contigs.RAST.CDS.2537) or (ERR1022315.contigs.RAST.CDS.2527 or ERR1022315.contigs.RAST.CDS.2363 or ERR1022315.contigs.RAST.CDS.1081)

43. Glycyl-L-aspartate transport via ABC system
   ATP [cytosol] + Glycyl-L-aspartate [extracellular space] + H2O [cytosol] → ADP [cytosol] + Glycyl-L-aspartate [cytosol] + H+ [cytosol] + phosphate [cytosol]
   Genes: (ERR1022315.contigs.RAST.CDS.2999 or ERR1022315.contigs.RAST.CDS.2364) or (ERR1022315.contigs.RAST.CDS.2998 or ERR1022315.contigs.RAST.CDS.2526) or (ERR1022315.contigs.RAST.CDS.2537 or ERR1022315.contigs.RAST.CDS.2995) or (ERR1022315.contigs.RAST.CDS.2527 or ERR1022315.contigs.RAST.CDS.1081 or ERR1022315.contigs.RAST.CDS.2363)

44. Glycine betaine transport via ABC system
   ATP [cytosol] + glycine betaine [extracellular space] + H2O [cytosol] → ADP [cytosol] + glycine betaine [cytosol] + H+ [cytosol] + phosphate [cytosol]
   Genes: ERR1022315.contigs.RAST.CDS.1671 or ERR1022315.contigs.RAST.CDS.1670

45. Gly-Cys ABC transporter
   ATP [cytosol] + Gly-Cys [extracellular space] + H2O [cytosol] → ADP [cytosol] + Gly-Cys [cytosol] + H+ [cytosol] + phosphate [cytosol]
   Genes: (ERR1022315.contigs.RAST.CDS.2999 or ERR1022315.contigs.RAST.CDS.2364) or (ERR1022315.contigs.RAST.CDS.2998 or ERR1022315.contigs.RAST.CDS.2526) or (ERR1022315.contigs.RAST.CDS.2995 or ERR1022315.contigs.RAST.CDS.2537) or (ERR1022315.contigs.RAST.CDS.2363 or ERR1022315.contigs.RAST.CDS.1081 or ERR1022315.contigs.RAST.CDS.2527)

46. Glycyl-L-glutamine transport via ABC system
   ATP [cytosol] + Glycyl-L-glutamine [extracellular space] + H2O [cytosol] → ADP [cytosol] + Glycyl-L-glutamine [cytosol] + H+ [cytosol] + phosphate [cytosol]
   Genes: (ERR1022315.contigs.RAST.CDS.2364 or ERR1022315.contigs.RAST.CDS.2999) or (ERR1022315.contigs.RAST.CDS.2998 or ERR1022315.contigs.RAST.CDS.2526) or (ERR1022315.contigs.RAST.CDS.2537 or ERR1022315.contigs.RAST.CDS.2995) or (ERR1022315.contigs.RAST.CDS.2527 or ERR1022315.contigs.RAST.CDS.1081 or ERR1022315.contigs.RAST.CDS.2363)

47. Glycyl-L-glutamate transport via ABC system
   ATP [cytosol] + Glycyl-L-glutamate [extracellular space] + H2O [cytosol] → ADP [cytosol] + Glycyl-L-glutamate [cytosol] + H+ [cytosol] + phosphate [cytosol]
   Genes: (ERR1022315.contigs.RAST.CDS.2999 or ERR1022315.contigs.RAST.CDS.2364) or (ERR1022315.contigs.RAST.CDS.2998 or ERR1022315.contigs.RAST.CDS.2526) or (ERR1022315.contigs.RAST.CDS.2537 or ERR1022315.contigs.RAST.CDS.2995) or (ERR1022315.contigs.RAST.CDS.2527 or ERR1022315.contigs.RAST.CDS.1081 or ERR1022315.contigs.RAST.CDS.2363)

48. Transport of Glycylleucine by the Apical Pept1 Amino Acid Transporters
   Glycylleucine [extracellular space] + H+ [extracellular space] → Glycylleucine [cytosol] + H+ [cytosol]
   Genes: (ERR1022315.contigs.RAST.CDS.2999 or ERR1022315.contigs.RAST.CDS.2364) or (ERR1022315.contigs.RAST.CDS.2998 or ERR1022315.contigs.RAST.CDS.2526) or (ERR1022315.contigs.RAST.CDS.2995 or ERR1022315.contigs.RAST.CDS.2537) or (ERR1022315.contigs.RAST.CDS.2363 or ERR1022315.contigs.RAST.CDS.1081 or ERR1022315.contigs.RAST.CDS.2527)

49. Glycyl-L-methionine transport via ABC system
   ATP [cytosol] + Glycyl-L-methionine [extracellular space] + H2O [cytosol] → ADP [cytosol] + Glycyl-L-methionine [cytosol] + H+ [cytosol] + phosphate [cytosol]
   Genes: (ERR1022315.contigs.RAST.CDS.2999 or ERR1022315.contigs.RAST.CDS.2364) or (ERR1022315.contigs.RAST.CDS.2526 or ERR1022315.contigs.RAST.CDS.2998) or (ERR1022315.contigs.RAST.CDS.2537 or ERR1022315.contigs.RAST.CDS.2995) or (ERR1022315.contigs.RAST.CDS.1081 or ERR1022315.contigs.RAST.CDS.2363 or ERR1022315.contigs.RAST.CDS.2527)

50. Glycyl-L-phenylalanine transport via ABC system
   ATP [cytosol] + Glycylphenylalanine [extracellular space] + H2O [cytosol] → ADP [cytosol] + Glycylphenylalanine [cytosol] + H+ [cytosol] + phosphate [cytosol]
   Genes: (ERR1022315.contigs.RAST.CDS.2364 or ERR1022315.contigs.RAST.CDS.2999) or (ERR1022315.contigs.RAST.CDS.2998 or ERR1022315.contigs.RAST.CDS.2526) or (ERR1022315.contigs.RAST.CDS.2537 or ERR1022315.contigs.RAST.CDS.2995) or (ERR1022315.contigs.RAST.CDS.2527 or ERR1022315.contigs.RAST.CDS.1081 or ERR1022315.contigs.RAST.CDS.2363)

51. Glycyl-L-proline transport via ABC system
   ATP [cytosol] + Glycylproline [extracellular space] + H2O [cytosol] → ADP [cytosol] + Glycylproline [cytosol] + H+ [cytosol] + phosphate [cytosol]
   Genes: (ERR1022315.contigs.RAST.CDS.2364 or ERR1022315.contigs.RAST.CDS.2999) or (ERR1022315.contigs.RAST.CDS.2998 or ERR1022315.contigs.RAST.CDS.2526) or (ERR1022315.contigs.RAST.CDS.2995 or ERR1022315.contigs.RAST.CDS.2537) or (ERR1022315.contigs.RAST.CDS.2527 or ERR1022315.contigs.RAST.CDS.2363 or ERR1022315.contigs.RAST.CDS.1081)

52. Glycyl-L-tyrosine transport via ABC system
   ATP [cytosol] + Glycyl-L-tyrosine [extracellular space] + H2O [cytosol] → ADP [cytosol] + Glycyl-L-tyrosine [cytosol] + H+ [cytosol] + phosphate [cytosol]
   Genes: (ERR1022315.contigs.RAST.CDS.2999 or ERR1022315.contigs.RAST.CDS.2364) or (ERR1022315.contigs.RAST.CDS.2526 or ERR1022315.contigs.RAST.CDS.2998) or (ERR1022315.contigs.RAST.CDS.2995 or ERR1022315.contigs.RAST.CDS.2537) or (ERR1022315.contigs.RAST.CDS.2363 or ERR1022315.contigs.RAST.CDS.1081 or ERR1022315.contigs.RAST.CDS.2527)

53. glycine reversible transport via sodium symport
   Glycine [extracellular space] + Sodium [extracellular space] ⇌ Glycine [cytosol] + Sodium [cytosol]
   Genes: ERR1022315.contigs.RAST.CDS.1932

54. H2O Transport via Diffusion
   H2O [extracellular space] ⇌ H2O [cytosol]

55. hydrogen transport
   Hydrogen [cytosol] ⇌ Hydrogen [extracellular space]

56. Heme transport via ABC system, EC 3.6.3.41
   ATP [cytosol] + H2O [cytosol] + Protoheme [extracellular space] → ADP [cytosol] + H+ [cytosol] + Protoheme [cytosol] + phosphate [cytosol]

57. Mercury (Hg+2) ABC transporter
   ATP [cytosol] + H2O [cytosol] + Hg2+ [cytosol] → ADP [cytosol] + H+ [cytosol] + Hg2+ [extracellular space] + phosphate [cytosol]
   Genes: ERR1022315.contigs.RAST.CDS.3353 or ERR1022315.contigs.RAST.CDS.1259 or ERR1022315.contigs.RAST.CDS.1777 or ERR1022315.contigs.RAST.CDS.2991

Subsystem: Transport, extracellular